Cell cycle organisation > DNA replication > endoreduplication > somatic DNA topoisomerase VI complex > subunit TOP6B
Secale cereale, MapMan bin assignment (PLAZA 5.0)

Identifier: 13.2.6.1.2
Parent bin: Cell cycle organisation > DNA replication > endoreduplication > somatic DNA topoisomerase VI complex

Genes assigned to this bin (1):
- GWHGASIY025762
